Organism: Nostoc minutum NIES-26. Proteins placed by automatic annotation (unreviewed entries).

Sub-pathway: S-methyl-5-thio-alpha-D-ribose 1-phosphate from S-methyl-5'-thioadenosine (phosphorylase route)
Step 1 of 1: S-methyl-5'-thioadenosine phosphorylase (EC 2.4.2.28). Genes: mtnP (A6770_27945, A0A367QLV7)
  S-methyl-5'-thioadenosine + phosphate = 5-(methylsulfanyl)-alpha-D-ribose 1-phosphate + adenine [RHEA:11852]

Sub-pathway: L-methionine from S-methyl-5-thio-alpha-D-ribose 1-phosphate
Step 1 of 6: S-methyl-5-thioribose-1-phosphate isomerase (EC 5.3.1.23). Genes: mtnA (A6770_00965, A0A367QXR8)
  5-(methylsulfanyl)-alpha-D-ribose 1-phosphate = 5-(methylsulfanyl)-D-ribulose 1-phosphate [RHEA:19989]

Pathway: L-methionine biosynthesis via salvage pathway (amino-acid biosynthesis) in Nostoc minutum NIES-26.
